L-glutamate biosynthesis via GLT pathway in Mytilinidion resinicola

Class: Amino-acid biosynthesis. Proteins placed by automatic annotation (unreviewed entries).

Sub-pathway: L-glutamate from 2-oxoglutarate and L-glutamine (NAD(+) route)
Step 1 of 1: glutamate synthase (NADH) (EC 1.4.1.14). Genes: BDZ99DRAFT_569814 (A0A6A6YSW6)
  2 L-glutamate + NAD(+) = L-glutamine + 2-oxoglutarate + NADH + H(+) [RHEA:13753]
